Organism: Nocardioides marinisabuli. Proteins placed by automatic annotation (unreviewed entries).

Sub-pathway: pyridoxal 5'-phosphate from pyridoxine 5'-phosphate
Step 1 of 1: pyridoxal 5'-phosphate synthase (EC 1.4.3.5). Genes: pdxH (BKA08_000690, A0A7Y9JP10)
  pyridoxine 5'-phosphate + O2 = pyridoxal 5'-phosphate + H2O2 [RHEA:15149]
  pyridoxamine 5'-phosphate + O2 + H2O = pyridoxal 5'-phosphate + H2O2 + NH4(+) [RHEA:15817]

Pathway: pyridoxal 5'-phosphate salvage (cofactor metabolism) in Nocardioides marinisabuli.
